(S)-allantoin degradation in Mycolicibacterium helvum

Class: Nitrogen metabolism. Proteins placed by automatic annotation (unreviewed entries).

Sub-pathway: (S)-ureidoglycolate from allantoate (aminidohydrolase route)
Step 1 of 1: allantoicase (EC 3.5.3.4). Genes: alc_1 (MHEL_27020, A0A7I7T7K1), alc_2 (MHEL_53780, A0A7I7TFI4)
  allantoate + H2O = (S)-ureidoglycolate + urea [RHEA:11016]
